Organism: Homo sapiens

Components:
1. CSTL1 (Cystatin-like 1, UniProt Q9H114)
2. FZD3 (Frizzled-3, UniProt Q9NPG1)

hu.MAP: huMAP3_02795.1
Evidence: machine learning method evidence used in automatic assertion (ECO:0008004)

Complex: Predicted complex CSTL1-FZD3
Complex Portal accession: CPX-17413